Organism: Citrullus lanatus subsp. vulgaris cv. Charleston Gray
Source: WatermelonCyc enzyme list, placed on PMN pathways by enzyme name (computationally predicted pathway/genome database)

Steps:
1. UDP-α-D-glucose + 2-cis-abscisate => β-D-glucopyranosyl abscisate + UDP (EC 2.4.1.263)
   enzyme: abscisic acid glucosyltransferase, encoded by CLCG02G008160
   follows step 2
2. β-D-glucopyranosyl abscisate + H2O => 2-cis-abscisate + D-glucopyranose + H+ (EC 3.2.1.175)
   no enzyme is linked to this step in the database

Genes (1): CLCG02G008160

The pathway described above is: abscisic acid degradation by glucosylation

Identifier: PWY-5272
Synonyms: abscisic acid inactivation; abscisic acid degradation II; ABA conjugation pathway; abscisic acid conjugation pathway
Pathway class: Abscisic Acid Degradation; Metabolite Interconversion
Linked pathways: 2-cis-abscisate -> abscisic acid biosynthesis
Expected taxonomic range: Embryophyta
Evidence in the reference record: author statement, experimental
References: PMID 15862093, 12114582

Summary (from the reference record of this pathway):
General Information: The plant hormone abscisic acid (ABA) is involved in the regulation of several crucial physiological and developmental processes in plants, as well as in the adaptative responses to environmental stresses. The regulation of these processes hinges on the size of the bioactive ABA pool. This pool is thought to be maintained through a finely tuned equilibrium between ABA biosynthesis and catabolism. Among the ABA catabolic pathways, the 8'-hydroxylation pathway leading to the formation of phaseic acid (PA) appears to be the major regulation point. Another important ABA catabolic route operates through the conjugation of ABA (or its hydroxylated derivatives such as PA) with glucose. One of the most widespread conjugates is β-D-glucopyranosyl abscisate (ABA-GE) [PMID 16662451]. ABA conjugates are thought to be physiologically inactive and to accumulate in vacuoles as the plant matures [PMID 16664479]. Recently, however, ABA-GE was postulated to be involved in the long-distance transport of ABA through the vascular system [PMID 11741037]. About this pathway: The glucosylation of ABA to form ABA-GE has been shown to be catalyzed by a number of glucosyltransferases from Adzuki bean and Arabidopsis thaliana [PMID 12114582]. These enzymes require UDP-glucose as substrate for the reaction. They tend to be able to use a variety of substrates such as indole-3-acetate or trans-cinnamate. The existence of a β-glucosidase able to catalyze the release of ABA from ABA-GE has been reported in crude extracts of barley leaves, more specifically in the intercellular washing fluid [PMID 10948220].
